Ligases: forming carbon-oxygen bonds (EC 6.1) in the metabolic network rhea_MAIZE of Zea mays (Maize)

- cysteine--tRNA ligase: tRNA(Cys) + ATP + L-cysteine <=> diphosphate + AMP + L-Cysteinyl-tRNA(Cys) [generic compartment 1]. Genes: LOC103644288. EC 6.1.1.16
